D-alanine biosynthesis in Rickettsia montanensis str. OSU 85-930

Class: Amino-acid biosynthesis. Proteins placed by automatic annotation (unreviewed entries).

Sub-pathway: D-alanine from L-alanine
Step 1 of 1: alanine racemase (EC 5.1.1.1). Genes: alr (MCI_04845, H8KBS7)
  L-alanine = D-alanine [RHEA:20249]
